Arginine and proline metabolism - Cytobacillus dafuensis
KEGG pathway bda00330
Organism: Cytobacillus dafuensis (Prokaryotes > Bacteria > Bacilli > Cytobacillus)
The steps and any description are KEGG's general ones. This genome's genes are matched to them by orthology.
Only part of this genome's gene assignments is listed here.
Class: Metabolism > Amino acid metabolism

[Polyamine biosynthesis, arginine => agmatine => putrescine => spermidine (module M00133, complete in this genome)]
Step 1: L-Arginine => Agmatine. L-Arginine <=> Agmatine + CO2 (R00566, EC 4.1.1.19). Catalysed by arginine decarboxylase: FSZ17_09050.
Step 2: Agmatine => Putrescine. Agmatine + H2O <=> Putrescine + Urea (R01157, EC 3.5.3.11). Catalysed by agmatinase: speB (FSZ17_22180).
Step 3: New starting compound: S-Adenosyl-L-methionine => S-Adenosylmethioninamine. S-Adenosyl-L-methionine + H+ <=> S-Adenosylmethioninamine + CO2 (R00178, EC 4.1.1.50). Catalysed by S-adenosylmethionine decarboxylase: FSZ17_04545.
Step 4: S-Adenosylmethioninamine + Putrescine => Spermidine. S-Adenosylmethioninamine + Putrescine <=> 5'-Methylthioadenosine + Spermidine (R01920, EC 2.5.1.16). Catalysed by spermidine synthase: speE (FSZ17_22185).

[Proline metabolism (module M00972, complete in this genome)]
Step 1: L-Ornithine <=> L-Glutamate 5-semialdehyde. L-Ornithine + 2-Oxoglutarate <=> L-Glutamate 5-semialdehyde + L-Glutamate (R00667, EC 2.6.1.13). Catalysed by ornithine--oxo-acid transaminase: FSZ17_18795.
Step 2: L-Glutamate 5-semialdehyde <=> (S)-1-Pyrroline-5-carboxylate. L-Glutamate 5-semialdehyde <=> (S)-1-Pyrroline-5-carboxylate + H2O (R03314). Non-enzymatic.
Step 3: (S)-1-Pyrroline-5-carboxylate <=> L-Proline. L-Proline + NAD+ <=> (S)-1-Pyrroline-5-carboxylate + NADH + H+ (R01248, EC 1.5.1.2). Catalysed by pyrroline-5-carboxylate reductase: proC (FSZ17_07300), proC (FSZ17_15490), proC (FSZ17_22975). Alternatively: L-Proline + NADP+ <=> (S)-1-Pyrroline-5-carboxylate + NADPH + H+ (R01251, EC 1.5.1.2). Catalysed by pyrroline-5-carboxylate reductase: proC.
Step 4: L-Proline => (S)-1-Pyrroline-5-carboxylate. Reaction R01253.

[Further reactions]
L-Glutamate 5-semialdehyde => L-Glutamate. L-Glutamate 5-semialdehyde + NADP+ + H2O <=> L-Glutamate + NADPH + H+ (R13148, EC 1.2.1.88). Catalysed by 1-pyrroline-5-carboxylate dehydrogenase: pruA (FSZ17_03820), pruA (FSZ17_18800).
L-Arginine => L-Ornithine. L-Arginine + H2O <=> L-Ornithine + Urea (R00551, EC 3.5.3.1). Catalysed by arginase: rocF (FSZ17_01000).
N(omega)-Hydroxyarginine => Nitric oxide. 2 N(omega)-Hydroxyarginine + Reduced flavodoxin + 2 Oxygen <=> 2 L-Citrulline + 2 Nitric oxide + Oxidized flavodoxin + 2 H2O (R11713, EC 1.14.14.47). Catalysed by nitric-oxide synthase, bacterial: FSZ17_04725.
L-Arginine => N(omega)-Hydroxyarginine. 2 L-Arginine + 2 Reduced flavodoxin + 2 Oxygen <=> 2 N(omega)-Hydroxyarginine + 2 Oxidized flavodoxin + 2 H2O (R11712, EC 1.14.14.47). Catalysed by nitric-oxide synthase, bacterial: FSZ17_04725.
Creatinine <=> Creatine. Creatinine + H2O <=> Creatine (R01884, EC 3.5.2.10). Catalysed by creatinine amidohydrolase: FSZ17_07165.
N-Methylhydantoin <=> N-Carbamoylsarcosine. ATP + N-Methylhydantoin + 2 H2O <=> ADP + Orthophosphate + N-Carbamoylsarcosine (R03187, EC 3.5.2.14). Catalysed by N-methylhydantoinase A: FSZ17_11365; N-methylhydantoinase B: FSZ17_11360.
L-Glutamate 5-semialdehyde => L-Glutamate. L-Glutamate 5-semialdehyde + NAD+ + H2O <=> L-Glutamate + NADH + H+ (R00245, EC 1.2.1.88). Catalysed by 1-pyrroline-5-carboxylate dehydrogenase: pruA.
(S)-1-Pyrroline-5-carboxylate => L-Glutamate. (S)-1-Pyrroline-5-carboxylate + NAD+ + 2 H2O <=> L-Glutamate + NADH + H+ (R00707, EC 1.2.1.88). Catalysed by 1-pyrroline-5-carboxylate dehydrogenase: pruA.
L-1-Pyrroline-3-hydroxy-5-carboxylate => Hydroxyproline. Hydroxyproline + NAD+ <=> L-1-Pyrroline-3-hydroxy-5-carboxylate + NADH + H+ (R03291, EC 1.5.1.2). Catalysed by pyrroline-5-carboxylate reductase: proC.
L-1-Pyrroline-3-hydroxy-5-carboxylate => Hydroxyproline. Hydroxyproline + NADP+ <=> L-1-Pyrroline-3-hydroxy-5-carboxylate + NADPH + H+ (R03293, EC 1.5.1.2). Catalysed by pyrroline-5-carboxylate reductase: proC.
L-4-Hydroxyglutamate semialdehyde => L-erythro-4-Hydroxyglutamate. L-erythro-4-Hydroxyglutamate + NADH + H+ <=> L-4-Hydroxyglutamate semialdehyde + NAD+ + H2O (R05051, EC 1.2.1.88). Catalysed by 1-pyrroline-5-carboxylate dehydrogenase: pruA.
L-erythro-4-Hydroxyglutamate => (4R)-4-Hydroxy-2-oxoglutarate. L-erythro-4-Hydroxyglutamate + 2-Oxoglutarate <=> (4R)-4-Hydroxy-2-oxoglutarate + L-Glutamate (R05052, EC 2.6.1.1). Catalysed by aspartate aminotransferase: FSZ17_14795.
L-erythro-4-Hydroxyglutamate => (4R)-4-Hydroxy-2-oxoglutarate. D-Aspartate + (4R)-4-Hydroxy-2-oxoglutarate <=> Oxaloacetate + L-erythro-4-Hydroxyglutamate (R05053, EC 2.6.1.21). Catalysed by D-alanine transaminase: dat (FSZ17_17960).
L-1-Pyrroline-3-hydroxy-5-carboxylate => L-erythro-4-Hydroxyglutamate. L-1-Pyrroline-3-hydroxy-5-carboxylate + NAD+ + 2 H2O <=> L-erythro-4-Hydroxyglutamate + NADH + H+ (R04444, EC 1.2.1.88). Catalysed by 1-pyrroline-5-carboxylate dehydrogenase: pruA.
L-1-Pyrroline-3-hydroxy-5-carboxylate => L-erythro-4-Hydroxyglutamate. L-1-Pyrroline-3-hydroxy-5-carboxylate + NADP+ + 2 H2O <=> L-erythro-4-Hydroxyglutamate + NADPH + H+ (R04445, EC 1.2.1.88). Catalysed by 1-pyrroline-5-carboxylate dehydrogenase: pruA.
L-Proline <=> D-Proline (R01255, EC 5.1.1.4). Catalysed by proline racemase: FSZ17_20195.

[Modules complete in this genome]
Polyamine biosynthesis, arginine => agmatine => putrescine => spermidine (M00133)
Proline metabolism (M00972)
